D-xylose degradation in Colletotrichum simmondsii

Class: Carbohydrate metabolism. Proteins placed by automatic annotation (unreviewed entries).

Other members. Genes: CSIM01_11309 (A0A135TX10)
